One subsystem of Gemmobacter-aquarius (paromita98/RECONSTRUCTION-OF-GENOME-SCALE-METABOLIC-MODEL), a genome-scale metabolic model of Paragemmobacter aquarius: 3 reactions and 2 genes.

reaction | equation | compartment | EC | gene rule | PMID
Uroporphyrinogen-III carboxy-lyase | 4 H+ + UroporphyrinogenIII → 4 CO2 + CoproporphyrinogenIII | cytosol | 4.1.1.37 | NZ_CP028918_1_3032144_3031251 | -
Uroporphyrinogen I carboxy-lyase | 4 H+ + UroporphyrinogenI → 4 CO2 + CoproporphyrinogenI | cytosol | 4.1.1.37 | NZ_CP028918_1_3032144_3031251 | -
coproporphyrin ferrochelatase | Fe2+ + Coproporphyrin III → 2 H+ + Fe-coproporphyrin III | cytosol | 4.99.1.9 | NZ_CP028918_1_3639162_3638158 | -

Genes: NZ_CP028918_1_3032144_3031251, NZ_CP028918_1_3639162_3638158

Subsystem: heme b biosynthesis IV (Gram-positive bacteria)